AMP biosynthesis via de novo pathway in Sebaldella termitidis ATCC 33386

Class: Purine metabolism. Proteins placed by automatic annotation (unreviewed entries).

Sub-pathway: AMP from IMP
Step 1 of 2: adenylosuccinate synthase (EC 6.3.4.4). Genes: purA (Sterm_2149, D1AK87)
  IMP + L-aspartate + GTP = N(6)-(1,2-dicarboxyethyl)-AMP + GDP + phosphate + 2 H(+) [RHEA:15753]
Step 2 of 2: adenylosuccinate lyase (EC 4.3.2.2). Genes: Sterm_2150 (D1AK88)
  N(6)-(1,2-dicarboxyethyl)-AMP = fumarate + AMP [RHEA:16853]
  (2S)-2-[5-amino-1-(5-phospho-beta-D-ribosyl)imidazole-4-carboxamido]succinate = 5-amino-1-(5-phospho-beta-D-ribosyl)imidazole-4-carboxamide + fumarate [RHEA:23920]
